MapMan bin: Cellular respiration > tricarboxylic acid cycle > succinate dehydrogenase complex > components > iron-sulphur component SDH2
Species: Daucus carota
Database: MapMan bin assignment (PLAZA 5.0)
Identifier: 2.3.6.1.2
Parent bin: Cellular respiration > tricarboxylic acid cycle > succinate dehydrogenase complex > components

Genes assigned to this bin (3):
- DCAR_011283
- DCAR_011510
- DCAR_021751
